LPS lipid A biosynthesis in Candidatus Enterovibrio altilux

Class: Bacterial outer membrane biogenesis. Proteins placed by automatic annotation (unreviewed entries).

Member: glucosamine-1-phosphate N-acetyltransferase (EC 2.3.1.157); UDP-N-acetylglucosamine diphosphorylase (EC 2.7.7.23). Genes: glmU (BTN50_0798, A0A291B8H4)
  alpha-D-glucosamine 1-phosphate + acetyl-CoA = N-acetyl-alpha-D-glucosamine 1-phosphate + CoA + H(+) [RHEA:13725]
  N-acetyl-alpha-D-glucosamine 1-phosphate + UTP + H(+) = UDP-N-acetyl-alpha-D-glucosamine + diphosphate [RHEA:13509]
Member: UDP-3-O-(3-hydroxymyristoyl)glucosamine N-acyltransferase (EC 2.3.1.191). Genes: lpxD (BTN50_1504, A0A291BAC8)
  a UDP-3-O-[(3R)-3-hydroxyacyl]-alpha-D-glucosamine + a (3R)-hydroxyacyl-[ACP] = a UDP-2-N,3-O-bis[(3R)-3-hydroxyacyl]-alpha-D-glucosamine + holo-[ACP] + H(+) [RHEA:53836]
Member: lipid-A-disaccharide synthase (EC 2.4.1.182). Genes: lpxB (BTN50_1501, A0A291BAG0)
  a lipid X + a UDP-2-N,3-O-bis[(3R)-3-hydroxyacyl]-alpha-D-glucosamine = a lipid A disaccharide + UDP + H(+) [RHEA:67828]
